MapMan bin: Protein homeostasis > ubiquitin-proteasome system > ubiquitin-fold protein conjugation > Cullin-based ubiquitylation complexes > CUL4-DDB1 E3 ubiquitin ligase complexes > substrate adaptor activities > COP1-SPA substrate adaptor subcomplex
Species: Quercus lobata
Database: MapMan bin assignment (PLAZA 5.0)
Identifier: 19.2.2.8.3.4.4
Parent bin: Protein homeostasis > ubiquitin-proteasome system > ubiquitin-fold protein conjugation > Cullin-based ubiquitylation complexes > CUL4-DDB1 E3 ubiquitin ligase complexes > substrate adaptor activities
Child terms with annotated genes: Protein homeostasis > ubiquitin-proteasome system > ubiquitin-fold protein conjugation > Cullin-based ubiquitylation complexes > CUL4-DDB1 E3 ubiquitin ligase complexes > substrate adaptor activities > COP1-SPA substrate adaptor subcomplex > component COP1 (3); Protein homeostasis > ubiquitin-proteasome system > ubiquitin-fold protein conjugation > Cullin-based ubiquitylation complexes > CUL4-DDB1 E3 ubiquitin ligase complexes > substrate adaptor activities > COP1-SPA substrate adaptor subcomplex > regulator component SPA (3)

Protein homeostasis > ubiquitin-proteasome system > ubiquitin-fold protein conjugation > Cullin-based ubiquitylation complexes > CUL4-DDB1 E3 ubiquitin ligase complexes > substrate adaptor activities > COP1-SPA substrate adaptor subcomplex > component COP1 (3):
- LOC115980110 (E3 ubiquitin-protein ligase COP1-like)
- LOC115989804 (E3 ubiquitin-protein ligase COP1-like)
- QL08p030433

Protein homeostasis > ubiquitin-proteasome system > ubiquitin-fold protein conjugation > Cullin-based ubiquitylation complexes > CUL4-DDB1 E3 ubiquitin ligase complexes > substrate adaptor activities > COP1-SPA substrate adaptor subcomplex > regulator component SPA (3):
QL08p021921, LOC115988007, SPA2
